Pantothenate/CoA biosynthesis in Capsulimonas corticalis AX-7

Genome GCF_003574315.2 (Other_Bacteria); 7 of 13 orthologous groups present.

- PanB, Ketopantoate hydroxymethyltransferase (COG0413; EC 2.1.2.11): D5261_RS06665 (WP_119324489.1, 263 aa)
- PanD, Aspartate 1-decarboxylase (COG0853; EC 4.1.1.11): D5261_RS21980 (WP_119322221.1, 115 aa)
- PanC, Pantothenate synthetase (pantoate--beta-alanine ligase, AMP-forming) (COG0414; EC 6.3.2.1): D5261_RS06685 (WP_119324485.1, 289 aa)
- CoaA, Pantothenate kinase (COG1072; EC 2.7.1.33): D5261_RS32480 (WP_119319763.1, 321 aa)
- CoaBC, Phosphopantothenoylcysteine synthetase (COG0452; EC 4.1.1.36;EC 6.3.2.5): D5261_RS20230 (WP_119324537.1, 404 aa)
- CoaD, Phosphopantetheine adenylyltransferase (COG0669; EC 2.7.7.3): D5261_RS21670 (WP_119322074.1, 160 aa)
- CoaE, Dephospho-CoA kinase (COG0237; EC 2.7.1.24): D5261_RS25695 (WP_119319292.1, 200 aa)
Not found in this genome: PanE (COG1893), GadA (COG0076), aPPS (COG1701), PanK (COG5146), PoK (COG1829), CAB4 (COG1019)
